# RNA processing > organelle machinery > RNA modification > C-to-U RNA editing > PPR-type RNA editing factor activities > RNA editing factor (OTP72)

Organism: Aquilegia oxysepala
Source: MapMan bin assignment (PLAZA 5.0)

Genes assigned to this bin (1):
- Aqoxy6G00060

Identifier: 16.11.3.3.4.26
Parent bin: RNA processing > organelle machinery > RNA modification > C-to-U RNA editing > PPR-type RNA editing factor activities
